Cysteine Metabolism in Thioclava atlantica 13D2W 2
Subsystem of EMBL GEMs Thioclava atlantica 13D2W 2, a genome-scale metabolic model of Thioclava atlantica 13D2W 2. It holds 9 reactions and 20 genes.
The model file names no subsystems; reactions are grouped by the subsystem or pathway that their identifiers have in BiGG, VMH, KEGG or MetaCyc, so a group may be only a fragment of its pathway.

reaction | equation | compartment | EC | gene rule | PMID
AMPTASECG: Alanyl aminopeptidase (cys-gly) | Cys-Gly + H2O => L-Cysteine + Glycine | cytosol | 3.4.13.18 | WP_038146187.1 or WP_038148245.1 or WP_081874799.1 | -
SADT2: Sulfate adenyltransferase | ATP + GTP + H2O + Sulfate => Adenosine 5'-phosphosulfate + GDP + Phosphate + Diphosphate | cytosol | 2.7.7.4 | WP_038149005.1 or (WP_038143052.1 and WP_038148358.1) or (WP_038148358.1 and WP_038148360.1) | -
ADSK: Adenylyl-sulfate kinase | Adenosine 5'-phosphosulfate + ATP => ADP + H+ + 3'-Phosphoadenylyl sulfate | cytosol | 2.7.1.25 | WP_038148670.1 | -
PAPSR: Phosphoadenylyl-sulfate reductase (thioredoxin) | 3'-Phosphoadenylyl sulfate + Reduced thioredoxin => 2 H+ + Adenosine 3',5'-bisphosphate + Sulfite + Oxidized thioredoxin | cytosol | 1.8.4.8 | WP_038144174.1 or WP_038145799.1 or WP_038146177.1 | -
BPNT: 3',5'-bisphosphate nucleotidase | H2O + Adenosine 3',5'-bisphosphate => AMP + Phosphate | cytosol | 3.1.3.7 | WP_038143263.1 or WP_038145599.1 | -
PAPSR2: Phosphoadenylyl-sulfate reductase (glutaredoxin) | Glutaredoxin (reduced) + 3'-Phosphoadenylyl sulfate => Glutaredoxin (oxidized) + 2 H+ + Adenosine 3',5'-bisphosphate + Sulfite | cytosol | 1.8.4.8 | WP_038144988.1 or WP_038145576.1 | -
SERAT: Serine O-acetyltransferase | Acetyl-CoA + L-Serine <=> O-Acetyl-L-serine + CoA | cytosol | 2.3.1.30 | WP_038143847.1 | -
CYSS: Cysteine synthase | O-Acetyl-L-serine + Hydrogen sulfide => Acetate + L-Cysteine + H+ | cytosol | 2.5.1.65 | WP_038142655.1 or WP_038143901.1 or WP_038146815.1 | -
SLCYSS: O-acetyl-L-serine sulfhydrylase | O-Acetyl-L-serine + Thiosulfate => Acetate + S-Sulfo-L-cysteine | cytosol | 2.5.1.47 | WP_038144859.1 | -